CRISPR-Cas system in Geobacillus kaustophilus HTA426

Genome GCF_000009785.1 (Bacilli); 1 of 46 orthologous groups present.

- Csa3, CRISPR-associated protein Csa3, CARF domain (COG3415): GK_RS19625 (WP_011229678.1, 190 aa)
Not found in this genome: Cas3 (COG1203), Csm5 (COG1332), Cmr4 (COG1336), Csm3 (COG1337), Cas2 (COG1343), Cas10 (COG1353), Cmr1 (COG1367), Csm2 (COG1421), Cas4 (COG1468), Csx1 (COG1517), Cas1 (COG1518), Csm4 (COG1567), Cas6 (COG1583), Cmr6 (COG1604), Cas5 (COG1688), Cmr3 (COG1769), Cas7 (COG1857), Cas3 (COG2254), Cmr5 (COG3337), Cas9 (COG3513), Cas7 (COG3649), Csm6 (COG4006), Cas4 (COG4343), Cas6a (COG5551), Cas10d (COG5930), Cas12a (COG5931), Cas3f (COG5932), Cas5f (COG5933), Cas6e (COG5934), Cas6f (COG5935), Cas7f (COG5936), Cas8a4 (COG5937), Cas8b1 (COG5938), Cas8b2 (COG5939), Cas8b3 (COG5940), Cas8c (COG5941), Cas8e (COG5942), Cas8f (COG5943), Cas8g1 (COG5944), Csb1gr7 (COG5945), Csb5gr5 (COG5946), Csc1gr5 (COG5947), Csc2gr7 (COG5948), Cse2gr11 (COG5949), Csx10gr5 (COG5950)
